# Umod
Organism: Mus musculus (translated from human by orthology)
Identifier: Q91X17
Protein name: Uromodulin

Regulation collected from pathway and interaction resources:
Hnf1b (Hepatocyte nuclear factor 1-beta) induces transcription of Umod [GEREDB, SIGNOR, TRRUST, DoRothEA confidence D; PMID 18846391]